# Coenzyme metabolism > FMN/FAD biosynthesis > pyrimidine phosphatase (PyrP)

Organism: Physcomitrium patens
Source: MapMan bin assignment (PLAZA 5.0)

Genes assigned to this bin (2):
- LOC112284908 (5-amino-6-(5-phospho-D-ribitylamino)uracil phosphatase, chloroplastic)
- LOC112288865 (5-amino-6-(5-phospho-D-ribitylamino)uracil phosphatase, chloroplastic)

Identifier: 7.10.6
Parent bin: Coenzyme metabolism > FMN/FAD biosynthesis
